Organism: Pseudidiomarina halophila. Proteins placed by automatic annotation (unreviewed entries).

Member: enoyl-[acyl-carrier-protein] reductase (NADH) (EC 1.3.1.9); trans-2-enoyl-CoA reductase (NAD(+)) (EC 1.3.1.44). Genes: fabV (CWI69_00920, A0A432XZ83)
  a 2,3-saturated acyl-[ACP] + NAD(+) = a (2E)-enoyl-[ACP] + NADH + H(+) [RHEA:10240]
  a 2,3-saturated acyl-CoA + NAD(+) = a (2E)-enoyl-CoA + NADH + H(+) [RHEA:18177]
Member: beta-ketoacyl-[acyl-carrier-protein] synthase III (EC 2.3.1.180). Genes: fabH (CWI69_01800, A0A432XZM3), fabH (CWI69_03020, A0A432Y0D5)
  malonyl-[ACP] + acetyl-CoA + H(+) = 3-oxobutanoyl-[ACP] + CO2 + CoA [RHEA:12080]
Member: 3-hydroxyacyl-[acyl-carrier-protein] dehydratase (EC 4.2.1.59); trans-2-decenoyl-[acyl-carrier-protein] isomerase (EC 5.3.3.14). Genes: fabA (CWI69_03295, A0A432Y0H9)
  a (3R)-hydroxyacyl-[ACP] = a (2E)-enoyl-[ACP] + H2O [RHEA:13097]
  (3R)-hydroxydecanoyl-[ACP] = (2E)-decenoyl-[ACP] + H2O [RHEA:41860]
  (2E)-decenoyl-[ACP] = (3Z)-decenoyl-[ACP] [RHEA:23568]
Member: 3-oxoacyl-[acyl-carrier-protein] reductase (EC 1.1.1.100). Genes: fabG (CWI69_03030, A0A432Y0E4)
  a (3R)-hydroxyacyl-[ACP] + NADP(+) = a 3-oxoacyl-[ACP] + NADPH + H(+) [RHEA:17397]
Member: beta-ketoacyl-[acyl-carrier-protein] synthase I (EC 2.3.1.41). Genes: CWI69_01090 (A0A432XZC8)
  a fatty acyl-[ACP] + malonyl-[ACP] + H(+) = a 3-oxoacyl-[ACP] + holo-[ACP] + CO2 [RHEA:22836]
  (3Z)-decenoyl-[ACP] + malonyl-[ACP] + H(+) = 3-oxo-(5Z)-dodecenoyl-[ACP] + holo-[ACP] + CO2 [RHEA:54940]
Other members. Genes: CWI69_10730 (A0A432XTQ8), CWI69_06815 (A0A432XVJ4), acpP (CWI69_06875, A0A432XVN1), CWI69_06800 (A0A432XVV5), acpP (CWI69_03035, A0A432Y0C8)

Pathway: fatty acid biosynthesis (lipid metabolism) in Pseudidiomarina halophila.
